L-histidine biosynthesis in Aureococcus anophagefferens

Class: Amino-acid biosynthesis. Proteins placed by automatic annotation (unreviewed entries).

Sub-pathway: L-histidine from 5-phospho-alpha-D-ribose 1-diphosphate
Step 1 of 9: ATP phosphoribosyltransferase (EC 2.4.2.17). Genes: AURANDRAFT_27356 (F0YB21)
  1-(5-phospho-beta-D-ribosyl)-ATP + diphosphate = 5-phospho-alpha-D-ribose 1-diphosphate + ATP [RHEA:18473]
Step 2 of 9: phosphoribosyl-ATP diphosphatase (EC 3.6.1.31). Genes: AURANDRAFT_20673 (F0XYQ9)
  1-(5-phospho-beta-D-ribosyl)-ATP + H2O = 1-(5-phospho-beta-D-ribosyl)-5'-AMP + diphosphate + H(+) [RHEA:22828]
Step 3 of 9: phosphoribosyl-AMP cyclohydrolase (EC 3.5.4.19). Genes: AURANDRAFT_17468 (F0Y4F0)
  1-(5-phospho-beta-D-ribosyl)-5'-AMP + H2O = 1-(5-phospho-beta-D-ribosyl)-5-[(5-phospho-beta-D-ribosylamino)methylideneamino]imidazole-4-carboxamide [RHEA:20049]
Step 6 of 9: imidazoleglycerol-phosphate dehydratase (EC 4.2.1.19). Genes: AURANDRAFT_15035 (F0Y5J8)
  D-erythro-1-(imidazol-4-yl)glycerol 3-phosphate = 3-(imidazol-4-yl)-2-oxopropyl phosphate + H2O [RHEA:11040]

Not placed at a step:
Other members. Genes: AURANDRAFT_36612 (F0Y1P3), AURANDRAFT_23026 (F0Y3M1)
